Oxidative phosphorylation in Rhizobium sophorae

Class: Energy metabolism. Proteins placed by automatic annotation (unreviewed entries).

Member: cytochrome-c oxidase (EC 7.1.1.9). Genes: ctaD (G9X64_16600, A0A7Y3S6N8), ccoN (G9X64_20250, A0A7Y3S7Y1), ctaD (G9X64_23585, A0A7Y3S971)
  4 Fe(II)-[cytochrome c] + O2 + 8 H(+)(in) = 4 Fe(III)-[cytochrome c] + 2 H2O + 4 H(+)(out) [RHEA:11436]
Other members. Genes: ccoP (G9X64_20265, A0A7Y3WG90)
